Organism: Solanum tuberosum
Source: MapMan bin assignment (Mercator4 v7, UniTato)

Genes assigned to this bin (22):
Soltu.DM.01G045490 Soltu.DM.02G017590 Soltu.DM.03G003170 Soltu.DM.03G005000 Soltu.DM.03G021330 Soltu.DM.03G025950 Soltu.DM.04G026300 Soltu.DM.05G023040 Soltu.DM.07G027340 Soltu.DM.09G000810 Soltu.DM.09G000820 Soltu.DM.09G000840 Soltu.DM.09G001860 Soltu.DM.09G001890 Soltu.DM.09G006180 Soltu.DM.09G008970 Soltu.DM.09G008980 Soltu.DM.10G013100 Soltu.DM.10G017360 Soltu.DM.10G023210 Soltu.DM.10G023930 Soltu.DM.10G026880

MapMan bin: 18 > 4 > 1 > 19 > 2
Identifier: 18.4.1.19.2
Parent bin: 18 > 4 > 1 > 19
